Glycine, serine and threonine metabolism in unclassified Clostridiales 2 (metagenomic species pangenome msp_1374)
Subsystem of Gut microbiome atlas model msp_1374, a genome-scale metabolic model of unclassified Clostridiales 2 (metagenomic species pangenome msp_1374). It holds 8 reactions.
The model file names no subsystems; reactions are grouped by the subsystem or pathway that their identifiers have in BiGG, VMH, KEGG or MetaCyc, so a group may be only a fragment of its pathway.

1. L-serine ammonia-lyase (rxn00165), EC 4.2.1.13, 4.3.1.15, 4.3.1.17, 4.3.1.19
   L-Serine -> NH3 + Pyruvate  (cytosol)

2. Glycine:2-oxoglutarate aminotransferase (rxn00275), EC 2.6.1.4
   2-Oxoglutarate + Glycine <-> L-Glutamate + Glyoxalate  (cytosol)

3. 3-Phosphoserine:2-oxoglutarate aminotransferase (rxn02914), EC 2.6.1.52
   2-Oxoglutarate + phosphoserine <-> L-Glutamate + 3-Phosphonooxypyruvate  (cytosol)

4. ATP:L-aspartate 4-phosphotransferase (rxn00337), EC 2.7.2.4
   ATP + L-Aspartate + H+ <-> ADP + 4-Phospho-L-aspartate  (cytosol)

5. L-Aspartate-4-semialdehyde:NADP+ oxidoreductase (phosphorylating) (rxn01643), EC 1.2.1.11
   NADP + Phosphate + L-Aspartate4-semialdehyde <-> NADPH + 4-Phospho-L-aspartate  (cytosol)

6. L-Cystathionine Lysteine-lyase (deaminating) (rxn00742), EC 4.4.1.1
   H2O + Cystathionine <-> NH3 + L-Cysteine + 2-Oxobutyrate  (cytosol)

7. Aminoacetone:oxygen oxidoreductase(deaminating)(flavin-containing) (rxn01833), EC 1.4.3.4, 1.4.3.6, 1.4.3.21
   H2O + O2 + Aminoacetone -> NH3 + H2O2 + 2-Oxopropanal  (cytosol)

8. dihydrolipoylprotein:NAD+ oxidoreductase (rxn06493), EC 1.8.1.4
   NAD + Dihydrolipolprotein <-> NADH + H+ + Lipoylprotein  (cytosol)